Organism: Thermoanaerobacter kivui. Proteins placed by automatic annotation (unreviewed entries).

Sub-pathway: L-threonine from L-aspartate
Step 1 of 5: aspartate kinase (EC 2.7.2.4). Genes: dapG (TKV_c12990, A0A097ARM4)
  L-aspartate + ATP = 4-phospho-L-aspartate + ADP [RHEA:23776]
Step 2 of 5: aspartate-semialdehyde dehydrogenase (EC 1.2.1.11). Genes: asd (TKV_c08580, A0A097AQF2)
  L-aspartate 4-semialdehyde + phosphate + NADP(+) = 4-phospho-L-aspartate + NADPH + H(+) [RHEA:24284]
Step 3 of 5: homoserine dehydrogenase (EC 1.1.1.3). Genes: hom1 (TKV_c18640, A0A097AT81), hom2 (TKV_c23410, A0A097AUF7)
  L-homoserine + NADP(+) = L-aspartate 4-semialdehyde + NADPH + H(+) [RHEA:15761]
Step 4 of 5: homoserine kinase (EC 2.7.1.39). Genes: thrB (TKV_c23390, A0A097AUJ0)
  L-homoserine + ATP = O-phospho-L-homoserine + ADP + H(+) [RHEA:13985]
Step 5 of 5: threonine synthase (EC 4.2.3.1). Genes: thrC (TKV_c23400, A0A097AUI8)
  O-phospho-L-homoserine + H2O = L-threonine + phosphate [RHEA:10840]

Pathway: L-threonine biosynthesis (amino-acid biosynthesis) in Thermoanaerobacter kivui.
